EMBL GEMs Cupriavidus necator N 1: Transport, Inner Membrane (part 1 of 2)
Organism: Cupriavidus necator N 1
194 reactions and 142 genes.
The model file names no subsystems; reactions are grouped by the subsystem or pathway that their identifiers have in BiGG, VMH, KEGG or MetaCyc, so a group may be only a fragment of its pathway.

1. 2-Acyl-sn-glycero-3-phosphatidate (n-C12:0) transporter via facilitated diffusion (periplasm) (2AGPA120tipp)
   2-dodecanoyl-sn-glycerol 3-phosphate [periplasm] => 2-dodecanoyl-sn-glycerol 3-phosphate [cytosol]
   Genes: WP_041227955.1

2. 2-Acyl-sn-glycero-3-phosphatidate (n-C14:0) transporter via facilitated diffusion (periplasm) (2AGPA140tipp)
   2-tetradecanoyl-sn-glycerol 3-phosphate [periplasm] => 2-tetradecanoyl-sn-glycerol 3-phosphate [cytosol]
   Genes: WP_041227955.1

3. 2-Acyl-sn-glycero-3-phosphatidate (n-C14:1) transporter via facilitated diffusion (periplasm) (2AGPA141tipp)
   2-tetradec-7-enoyl-sn-glycerol 3-phosphate [periplasm] => 2-tetradec-7-enoyl-sn-glycerol 3-phosphate [cytosol]
   Genes: WP_041227955.1

4. 2-Acyl-sn-glycero-3-phosphatidate (n-C16:0) transporter via facilitated diffusion (periplasm) (2AGPA160tipp)
   2-hexadecanoyl-sn-glycerol 3-phosphate [periplasm] => 2-hexadecanoyl-sn-glycerol 3-phosphate [cytosol]
   Genes: WP_041227955.1

5. 2-Acyl-sn-glycero-3-phosphatidate (n-C16:1) transporter via facilitated diffusion (periplasm) (2AGPA161tipp)
   2-hexadec-9-enoyl-sn-glycerol 3-phosphate [periplasm] => 2-hexadec-9-enoyl-sn-glycerol 3-phosphate [cytosol]
   Genes: WP_041227955.1

6. 2-Acyl-sn-glycero-3-phosphatidate (n-C18:0) transporter via facilitated diffusion (periplasm) (2AGPA180tipp)
   2-octadecanoyl-sn-glycerol 3-phosphate [periplasm] => 2-octadecanoyl-sn-glycerol 3-phosphate [cytosol]
   Genes: WP_041227955.1

7. 2-Acyl-sn-glycero-3-phosphatidate (n-C18:1) transporter via facilitated diffusion (periplasm) (2AGPA181tipp)
   2-octadec-11-enoyl-sn-glycerol 3-phosphate [periplasm] => 2-octadec-11-enoyl-sn-glycerol 3-phosphate [cytosol]
   Genes: WP_041227955.1

8. 2-Acyl-sn-glycero-3-phosphoethanolamine (n-C12:0) transporter via facilitated diffusion (periplasm) (2AGPE120tipp)
   2-Acyl-sn-glycero-3-phosphoethanolamine (n-C12:0) [periplasm] => 2-Acyl-sn-glycero-3-phosphoethanolamine (n-C12:0) [cytosol]
   Genes: WP_041227955.1

9. 2-Acyl-sn-glycero-3-phosphoethanolamine (n-C14:0) transporter via facilitated diffusion (periplasm) (2AGPE140tipp)
   2-Acyl-sn-glycero-3-phosphoethanolamine (n-C14:0) [periplasm] => 2-Acyl-sn-glycero-3-phosphoethanolamine (n-C14:0) [cytosol]
   Genes: WP_041227955.1

10. 2-Acyl-sn-glycero-3-phosphoethanolamine (n-C14:1) transporter via facilitated diffusion (periplasm) (2AGPE141tipp)
   2-Acyl-sn-glycero-3-phosphoethanolamine (n-C14:1) [periplasm] => 2-Acyl-sn-glycero-3-phosphoethanolamine (n-C14:1) [cytosol]
   Genes: WP_041227955.1

11. 2-Acyl-sn-glycero-3-phosphoethanolamine (n-C16:0) transporter via facilitated diffusion (periplasm) (2AGPE160tipp)
   2-Acyl-sn-glycero-3-phosphoethanolamine (n-C16:0) [periplasm] => 2-Acyl-sn-glycero-3-phosphoethanolamine (n-C16:0) [cytosol]
   Genes: WP_041227955.1

12. 2-Acyl-sn-glycero-3-phosphoethanolamine (n-C16:1) transporter via facilitated diffusion (periplasm) (2AGPE161tipp)
   2-Acyl-sn-glycero-3-phosphoethanolamine (n-C16:1) [periplasm] => 2-Acyl-sn-glycero-3-phosphoethanolamine (n-C16:1) [cytosol]
   Genes: WP_041227955.1

13. 2-Acyl-sn-glycero-3-phosphoethanolamine (n-C18:0) transporter via facilitated diffusion (periplasm) (2AGPE180tipp)
   2-Acyl-sn-glycero-3-phosphoethanolamine (n-C18:0) [periplasm] => 2-Acyl-sn-glycero-3-phosphoethanolamine (n-C18:0) [cytosol]
   Genes: WP_041227955.1

14. 2-Acyl-sn-glycero-3-phosphoethanolamine (n-C18:1) transporter via facilitated diffusion (periplasm) (2AGPE181tipp)
   2-Acyl-sn-glycero-3-phosphoethanolamine (n-C18:1) [periplasm] => 2-Acyl-sn-glycero-3-phosphoethanolamine (n-C18:1) [cytosol]
   Genes: WP_041227955.1

15. 2-Acyl-sn-glycero-3-phosphoglycerol (n-C12:0) transporter via facilitated diffusion (periplasm) (2AGPG120tipp)
   2-Acyl-sn-glycero-3-phosphoglycerol (n-C12:0) [periplasm] => 2-Acyl-sn-glycero-3-phosphoglycerol (n-C12:0) [cytosol]
   Genes: WP_041227955.1

16. 2-Acyl-sn-glycero-3-phosphoglycerol (n-C14:0) transporter via facilitated diffusion (periplasm) (2AGPG140tipp)
   2-Acyl-sn-glycero-3-phosphoglycerol (n-C14:0) [periplasm] => 2-Acyl-sn-glycero-3-phosphoglycerol (n-C14:0) [cytosol]
   Genes: WP_041227955.1

17. 2-Acyl-sn-glycero-3-phosphoglycerol (n-C14:1) transporter via facilitated diffusion (periplasm) (2AGPG141tipp)
   2-Acyl-sn-glycero-3-phosphoglycerol (n-C14:1) [periplasm] => 2-Acyl-sn-glycero-3-phosphoglycerol (n-C14:1) [cytosol]
   Genes: WP_041227955.1

18. 2-Acyl-sn-glycero-3-phosphoglycerol (n-C16:0) transporter via facilitated diffusion (periplasm) (2AGPG160tipp)
   2-Acyl-sn-glycero-3-phosphoglycerol (n-C16:0) [periplasm] => 2-Acyl-sn-glycero-3-phosphoglycerol (n-C16:0) [cytosol]
   Genes: WP_041227955.1

19. 2-Acyl-sn-glycero-3-phosphoglycerol (n-C16:1) transporter via facilitated diffusion (periplasm) (2AGPG161tipp)
   2-Acyl-sn-glycero-3-phosphoglycerol (n-C16:1) [periplasm] => 2-Acyl-sn-glycero-3-phosphoglycerol (n-C16:1) [cytosol]
   Genes: WP_041227955.1

20. 2-Acyl-sn-glycero-3-phosphoglycerol (n-C18:0) transporter via facilitated diffusion (periplasm) (2AGPG180tipp)
   2-Acyl-sn-glycero-3-phosphoglycerol (n-C18:0) [periplasm] => 2-Acyl-sn-glycero-3-phosphoglycerol (n-C18:0) [cytosol]
   Genes: WP_041227955.1

21. 2-Acyl-sn-glycero-3-phosphoglycerol (n-C18:1) transporter via facilitated diffusion (periplasm) (2AGPG181tipp)
   2-Acyl-sn-glycero-3-phosphoglycerol (n-C18:1) [periplasm] => 2-Acyl-sn-glycero-3-phosphoglycerol (n-C18:1) [cytosol]
   Genes: WP_041227955.1

22. 2DHGLCNkt tpp (2DHGLCNkt_tpp)
   H+ [periplasm] + 2-Dehydro-D-gluconate [periplasm] => H+ [cytosol] + 2-Dehydro-D-gluconate [cytosol]
   Genes: WP_041228858.1

23. 3,4DHBZ1t LPAREN pp RPAREN (3_4DHBZ1t_pp)
   H+ [periplasm] + 3,4-Dihydroxybenzoate [periplasm] <=> H+ [cytosol] + 3,4-Dihydroxybenzoate [cytosol]
   Genes: WP_013953885.1

24. H+/Isovalerate symport (periplasm) (3MBt2pp)
   H+ [periplasm] + 3-Methylbutanoic acid [periplasm] => H+ [cytosol] + 3-Methylbutanoic acid [cytosol]
   Genes: WP_013957335.1 or WP_013959098.1

25. Na+/Isovalerate symport (periplasm) (3MBt4pp)
   Sodium [periplasm] + 3-Methylbutanoic acid [periplasm] => Sodium [cytosol] + 3-Methylbutanoic acid [cytosol]
   Genes: WP_013957335.1 or WP_013959098.1

26. 3OXOADPt LPAREN pp RPAREN (3OXOADPt_pp)
   H+ [periplasm] + 3-Oxoadipate [periplasm] <=> H+ [cytosol] + 3-Oxoadipate [cytosol]
   Genes: WP_013951808.1

27. 4-hydroxybenzoaldehyde transport in via proton symport  (periplasm) (4HBALDt2pp)
   H+ [periplasm] + 4-Hydroxybenzaldehyde [periplasm] => H+ [cytosol] + 4-Hydroxybenzaldehyde [cytosol]

28. 4 hydroxyphenylacetate transport in via proton symport periplasm (4HOXPACt2pp)
   H+ [periplasm] + 4-Hydroxyphenylacetate [periplasm] => H+ [cytosol] + 4-Hydroxyphenylacetate [cytosol]
   Genes: WP_013952047.1 or WP_013952077.1 or WP_013955795.1 or WP_013956557.1 or WP_013959599.1 or WP_041228631.1

29. 4-aminobutyrate transport in via proton symport (periplasm) (ABUTt2pp)
   4-Aminobutanoate [periplasm] + H+ [periplasm] => 4-Aminobutanoate [cytosol] + H+ [cytosol]
   Genes: WP_013959798.1

30. Acetoacetate transport via proton symport  (periplasm) (ACACt2pp)
   Acetoacetate [periplasm] + H+ [periplasm] <=> Acetoacetate [cytosol] + H+ [cytosol]
   Genes: WP_013953233.1

31. O-Acetyl-L-serine export via facilitated transport (ACSERtpp)
   O-Acetyl-L-serine [cytosol] => O-Acetyl-L-serine [periplasm]
   Genes: WP_013958045.1 or WP_013958324.1

32. Acetate reversible transport via proton symport (periplasm) (ACt2rpp)
   Acetate [periplasm] + H+ [periplasm] <=> Acetate [cytosol] + H+ [cytosol]
   Genes: WP_013953013.1 or WP_013957335.1 or WP_013959098.1

33. Na+/Acetate symport (periplasm) (ACt4pp)
   Acetate [periplasm] + Sodium [periplasm] <=> Acetate [cytosol] + Sodium [cytosol]
   Genes: WP_013952973.1 or WP_013957335.1 or WP_013958921.1 or WP_013959098.1

34. Adenine transport via proton symport (reversible) (periplasm) (ADEt2rpp)
   Adenine [periplasm] + H+ [periplasm] <=> Adenine [cytosol] + H+ [cytosol]
   Genes: WP_013954099.1

35. D-alanyl-D-alanine (DalaDala) transport via ABC system (periplasm) (ALAALAabcpp)
   ATP [cytosol] + H2O [cytosol] + D-Alanyl-D-alanine [periplasm] => ADP [cytosol] + D-Alanyl-D-alanine [cytosol] + H+ [cytosol] + Phosphate [cytosol]
   Genes: (WP_013952758.1 and WP_013956584.1 and WP_013957787.1 and WP_013957789.1 and WP_013958623.1) or (WP_013952758.1 and WP_013956588.1 and WP_013957789.1 and WP_013958095.1 and WP_013958097.1) or (WP_013952758.1 and WP_013957789.1 and WP_013958095.1 and WP_013958097.1 and WP_013958623.1)

36. Allantoin transport in via proton symport (periplasm) (ALLTNt2rpp)
   Allantoin [periplasm] + H+ [periplasm] <=> Allantoin [cytosol] + H+ [cytosol]
   Genes: WP_013954001.1

37. Arsenite transporter via sodium antiport (periplasm) (ASO3t4pp)
   Arsenite [cytosol] + Sodium [periplasm] => Sodium [cytosol] + Arsenite [periplasm]
   Genes: WP_013957057.1

38. L-aspartate transport via ABC system (periplasm) (ASPabcpp), EC 3.6.3.21
   ATP [cytosol] + H2O [cytosol] + L-Aspartate [periplasm] => ADP [cytosol] + L-Aspartate [cytosol] + H+ [cytosol] + Phosphate [cytosol]
   Genes: (WP_013955560.1 and WP_013955561.1 and WP_013955562.1 and WP_013956924.1) or (WP_013955560.1 and WP_013955561.1 and WP_013955563.1 and WP_013959436.1)

39. Aspartate transport via proton symport (2 H) (periplasm) (ASPt2_2pp)
   L-Aspartate [periplasm] + 2 H+ [periplasm] => L-Aspartate [cytosol] + 2 H+ [cytosol]
   Genes: WP_013953013.1

40. L-aspartate transport in via proton symport (periplasm) (ASPt2pp)
   L-Aspartate [periplasm] + H+ [periplasm] => L-Aspartate [cytosol] + H+ [cytosol]
   Genes: WP_013955737.1

41. Butanesulfonate transport via ABC system (periplasm) (BUTSO3abcpp)
   ATP [cytosol] + H2O [cytosol] + Butanesulfonate [periplasm] => ADP [cytosol] + Butanesulfonate [cytosol] + H+ [cytosol] + Phosphate [cytosol]
   Genes: WP_013957107.1 and WP_013957108.1 and WP_041228578.1

42. Butyrate transport via proton symport, reversible (periplasm) (BUTt2rpp)
   Butyrate (n-C4:0) [periplasm] + H+ [periplasm] <=> Butyrate (n-C4:0) [cytosol] + H+ [cytosol]
   Genes: WP_013953233.1 or WP_013957335.1 or WP_013959098.1

43. Butyrate transport via sodium symport (periplasm) (BUTt4pp)
   Butyrate (n-C4:0) [periplasm] + Sodium [periplasm] => Butyrate (n-C4:0) [cytosol] + Sodium [cytosol]
   Genes: WP_013957335.1 or WP_013959098.1

44. Benzyl alcohol transport in via proton symport (periplasm) (BZALCt2pp)
   H+ [periplasm] + Benzyl alcohol [periplasm] => H+ [cytosol] + Benzyl alcohol [cytosol]

45. Benzoate transport in via proton symport (periplasm) (BZt1pp)
   H+ [periplasm] + Benzoate [periplasm] => H+ [cytosol] + Benzoate [cytosol]
   Genes: WP_013953013.1 or WP_013953520.1

46. L-Cysteinylglycine (Cys-Gly) transport via ABC system (periplasm) (CGLYabcpp)
   ATP [cytosol] + H2O [cytosol] + Cys-Gly [periplasm] => ADP [cytosol] + Cys-Gly [cytosol] + H+ [cytosol] + Phosphate [cytosol]
   Genes: (WP_013952758.1 and WP_013956584.1 and WP_013957787.1 and WP_013957789.1 and WP_013958623.1) or (WP_013952758.1 and WP_013956588.1 and WP_013957789.1 and WP_013958095.1 and WP_013958097.1) or (WP_013952758.1 and WP_013957789.1 and WP_013958095.1 and WP_013958097.1 and WP_013958623.1)

47. Choline transport via ABC system (periplasm) (CHLabcpp)
   ATP [cytosol] + H2O [cytosol] + Choline [periplasm] => ADP [cytosol] + Choline [cytosol] + H+ [cytosol] + Phosphate [cytosol]
   Genes: (WP_013955925.1 and WP_013955926.1 and WP_013955928.1) or (WP_013955926.1 and WP_013955927.1 and WP_013955928.1)

48. CO2 transporter via diffusion (periplasm) (CO2tpp)
   CO2 [periplasm] <=> CO2 [cytosol]
   Genes: none (spontaneous)

49. L-carnitine transport via ABC system (periplasm) (CRNabcpp)
   ATP [cytosol] + H2O [cytosol] + L-Carnitine [periplasm] => ADP [cytosol] + L-Carnitine [cytosol] + H+ [cytosol] + Phosphate [cytosol]
   Genes: (WP_013955925.1 and WP_013955926.1 and WP_013955928.1) or (WP_013955926.1 and WP_013955927.1 and WP_013955928.1)

50. L-carnitine outward transport (H+ antiport) (CRNt2rpp)
   L-Carnitine [periplasm] + H+ [periplasm] <=> L-Carnitine [cytosol] + H+ [cytosol]
   Genes: WP_013953160.1 or WP_013953656.1 or WP_013959092.1

51. D-carnitine outward transport (H+ antiport) (CRNDt2rpp)
   D-Carnitine [periplasm] + H+ [periplasm] <=> D-Carnitine [cytosol] + H+ [cytosol]
   Genes: WP_013953160.1 or WP_013953656.1 or WP_013959092.1

52. Chromate transport via ABC system (periplasm) (CRO4abcpp)
   ATP [cytosol] + H2O [cytosol] + Chromate [periplasm] => ADP [cytosol] + H+ [cytosol] + Phosphate [cytosol] + Chromate [cytosol]
   Genes: WP_013957102.1 and WP_013957103.1 and WP_013957104.1 and WP_013957111.1

53. Crotonobetaine transport via ABC system (periplasm) (CTBTabcpp)
   ATP [cytosol] + H2O [cytosol] + Crotonobetaine [periplasm] => ADP [cytosol] + Crotonobetaine [cytosol] + H+ [cytosol] + Phosphate [cytosol]

54. Cronobetaine outward transport (H+ antiport) (CTBTt2rpp)
   Crotonobetaine [periplasm] + H+ [periplasm] <=> Crotonobetaine [cytosol] + H+ [cytosol]
   Genes: WP_013953160.1 or WP_013953656.1 or WP_013959092.1

55. Cyanate transport via proton symport (periplasm) (CYNTt2pp)
   Cyanate [periplasm] + H+ [periplasm] => Cyanate [cytosol] + H+ [cytosol]
   Genes: WP_013951764.1

56. D-alanine transport in via proton symport (periplasm) (DALAt2pp)
   D-Alanine [periplasm] + H+ [periplasm] => D-Alanine [cytosol] + H+ [cytosol]

57. D-lactate transport via proton symport (periplasm) (D_LACt2pp)
   H+ [periplasm] + D-Lactate [periplasm] <=> H+ [cytosol] + D-Lactate [cytosol]
   Genes: WP_013951797.1 or WP_013957460.1 or WP_041228645.1

58. Ethanesulfonate transport via ABC system (periplasm) (ETHSO3abcpp)
   ATP [cytosol] + H2O [cytosol] + Ethanesulfonate [periplasm] => ADP [cytosol] + Ethanesulfonate [cytosol] + H+ [cytosol] + Phosphate [cytosol]
   Genes: (WP_013952522.1 and WP_013952523.1 and WP_013952524.1) or (WP_013957107.1 and WP_013957108.1 and WP_013957109.1) or (WP_013957107.1 and WP_013957108.1 and WP_041228578.1)

59. Ethanol reversible transport via diffusion (periplasm) (ETOHtrpp)
   Ethanol [periplasm] <=> Ethanol [cytosol]
   Genes: none (spontaneous)

60. Iron (III) transport via ABC system (GTP) (periplasm) (FE3Gabcpp)
   GTP [cytosol] + H2O [cytosol] + Fe3+ [periplasm] => Fe3+ [cytosol] + GDP [cytosol] + H+ [cytosol] + Phosphate [cytosol]
   Genes: WP_013958126.1

61. Enterochelin transport2 via ABC system periplasm (FEENTER2tpp)
   ATP [cytosol] + Enterochelin [cytosol] + H2O [cytosol] => ADP [cytosol] + H+ [cytosol] + Phosphate [cytosol] + Enterochelin [periplasm]
   Genes: WP_013952332.1

62. Fumarate transport via proton symport (2 H) (periplasm) (FUMt2_2pp)
   Fumarate [periplasm] + 2 H+ [periplasm] => Fumarate [cytosol] + 2 H+ [cytosol]
   Genes: WP_013953013.1

63. Sn-glycerol-3-phosphocholine transport via ABC system (periplasm) (G3PCabcpp)
   ATP [cytosol] + H2O [cytosol] + Sn-Glycero-3-phosphocholine [periplasm] => ADP [cytosol] + Sn-Glycero-3-phosphocholine [cytosol] + H+ [cytosol] + Phosphate [cytosol]
   Genes: (WP_013957189.1 and WP_013957190.1 and WP_013957191.1 and WP_013957192.1) or (WP_013957190.1 and WP_013957191.1 and WP_013957192.1 and WP_013957316.1)

64. Sn-glycerol-3-phosphoethanolamine transport via ABC system (periplasm) (G3PEabcpp)
   ATP [cytosol] + H2O [cytosol] + Sn-Glycero-3-phosphoethanolamine [periplasm] => ADP [cytosol] + Sn-Glycero-3-phosphoethanolamine [cytosol] + H+ [cytosol] + Phosphate [cytosol]
   Genes: (WP_013957189.1 and WP_013957190.1 and WP_013957191.1 and WP_013957192.1) or (WP_013957190.1 and WP_013957191.1 and WP_013957192.1 and WP_013957316.1)

65. Sn-glycerol-3-phosphoglycerol transport via ABC system (periplasm) (G3PGabcpp)
   ATP [cytosol] + H2O [cytosol] + Glycerophosphoglycerol [periplasm] => ADP [cytosol] + Glycerophosphoglycerol [cytosol] + H+ [cytosol] + Phosphate [cytosol]
   Genes: (WP_013957189.1 and WP_013957190.1 and WP_013957191.1 and WP_013957192.1) or (WP_013957190.1 and WP_013957191.1 and WP_013957192.1 and WP_013957316.1)

66. Sn-glycerol-3-phosphoethanolamine transport via ABC system (periplasm) (G3PIabcpp)
   ATP [cytosol] + H2O [cytosol] + Sn-Glycero-3-phospho-1-inositol [periplasm] => ADP [cytosol] + Sn-Glycero-3-phospho-1-inositol [cytosol] + H+ [cytosol] + Phosphate [cytosol]
   Genes: (WP_013957189.1 and WP_013957190.1 and WP_013957191.1 and WP_013957192.1) or (WP_013957190.1 and WP_013957191.1 and WP_013957192.1 and WP_013957316.1)

67. Sn-glycerol-3-phosphoserine transport via ABC system (periplasm) (G3PSabcpp)
   ATP [cytosol] + H2O [cytosol] + Glycerophosphoserine [periplasm] => ADP [cytosol] + Glycerophosphoserine [cytosol] + H+ [cytosol] + Phosphate [cytosol]
   Genes: (WP_013957189.1 and WP_013957190.1 and WP_013957191.1 and WP_013957192.1) or (WP_013957190.1 and WP_013957191.1 and WP_013957192.1 and WP_013957316.1)

68. D-galacturonate transport via proton symport, reversible (periplasm) (GALURt2rpp)
   D-Galacturonate [periplasm] + H+ [periplasm] <=> D-Galacturonate [cytosol] + H+ [cytosol]
   Genes: WP_013953465.1 or WP_013958713.1

69. D-gluconate transport via proton symport, reversible (periplasm) (GLCNt2rpp)
   D-Gluconate [periplasm] + H+ [periplasm] <=> D-Gluconate [cytosol] + H+ [cytosol]
   Genes: WP_013952844.1

70. D-glucuronate transport via proton symport, reversible (periplasm) (GLCURt2rpp)
   D-Glucuronate [periplasm] + H+ [periplasm] <=> D-Glucuronate [cytosol] + H+ [cytosol]
   Genes: WP_013953465.1 or WP_013958713.1

71. L-glutamine transport via ABC system (periplasm) (GLNabcpp), EC 3.6.3.21
   ATP [cytosol] + H2O [cytosol] + L-Glutamine [periplasm] => ADP [cytosol] + L-Glutamine [cytosol] + H+ [cytosol] + Phosphate [cytosol]
   Genes: (WP_013955142.1 and WP_041228474.1) or (WP_013955142.1 and WP_013955143.1 and WP_013956778.1)

72. L-glutamate transport via ABC system (periplasm) (GLUabcpp), EC 3.6.3.21
   ATP [cytosol] + H2O [cytosol] + L-Glutamate [periplasm] => ADP [cytosol] + L-Glutamate [cytosol] + H+ [cytosol] + Phosphate [cytosol]
   Genes: (WP_013955560.1 and WP_013955561.1 and WP_013955562.1 and WP_013956924.1) or (WP_013955560.1 and WP_013955561.1 and WP_013955563.1 and WP_013959436.1)

73. L-glutamate transport via proton symport, reversible (periplasm) (GLUt2rpp)
   L-Glutamate [periplasm] + H+ [periplasm] <=> L-Glutamate [cytosol] + H+ [cytosol]
   Genes: WP_013955737.1

74. Na+/glutamate symport (periplasm) (GLUt4pp)
   L-Glutamate [periplasm] + Sodium [periplasm] => L-Glutamate [cytosol] + Sodium [cytosol]
   Genes: WP_013953732.1

75. Glycine betaine transport via ABC system (periplasm) (GLYBabcpp)
   ATP [cytosol] + H2O [cytosol] + Glycine betaine [periplasm] => ADP [cytosol] + Glycine betaine [cytosol] + H+ [cytosol] + Phosphate [cytosol]
   Genes: (WP_013955925.1 and WP_013955926.1 and WP_013955928.1) or (WP_013955926.1 and WP_013955927.1 and WP_013955928.1)

76. Glycine betaine transport via proton symport (periplasm) (GLYBt2pp)
   Glycine betaine [periplasm] + H+ [periplasm] => Glycine betaine [cytosol] + H+ [cytosol]
   Genes: WP_013953160.1 or WP_013959092.1

77. Sn-Glycerol 2-phosphate transport via ABC system (periplasm) (GLYC2Pabcpp)
   ATP [cytosol] + H2O [cytosol] + Glycerol 2-phosphate [periplasm] => ADP [cytosol] + Glycerol 2-phosphate [cytosol] + H+ [cytosol] + Phosphate [cytosol]
   Genes: (WP_013957189.1 and WP_013957190.1 and WP_013957191.1 and WP_013957192.1) or (WP_013957190.1 and WP_013957191.1 and WP_013957192.1 and WP_013957316.1)

78. Sn-Glycerol 3-phosphate transport via ABC system (periplasm) (GLYC3Pabcpp), EC 3.6.3.20
   ATP [cytosol] + H2O [cytosol] + Glycerol 3-phosphate [periplasm] => ADP [cytosol] + Glycerol 3-phosphate [cytosol] + H+ [cytosol] + Phosphate [cytosol]
   Genes: (WP_013957189.1 and WP_013957190.1 and WP_013957191.1 and WP_013957192.1) or (WP_013957190.1 and WP_013957191.1 and WP_013957192.1 and WP_013957316.1)

79. Glycolate transport via proton symport, reversible (periplasm) (GLYCLTt2rpp)
   Glycolate [periplasm] + H+ [periplasm] <=> Glycolate [cytosol] + H+ [cytosol]
   Genes: WP_013951797.1 or WP_013957460.1 or WP_041228645.1

80. Glycolate transport via sodium symport (periplasm) (GLYCLTt4pp)
   Glycolate [periplasm] + Sodium [periplasm] => Glycolate [cytosol] + Sodium [cytosol]
   Genes: WP_013952973.1 or WP_013958921.1

81. Glycerol transport via channel (periplasm) (GLYCtpp)
   Glycerol [cytosol] <=> Glycerol [periplasm]
   Genes: none (spontaneous)

82. Reduced glutathione via ABC system (periplasm) (GTHRDabcpp)
   ATP [cytosol] + H2O [cytosol] + Reduced glutathione [periplasm] => ADP [cytosol] + Reduced glutathione [cytosol] + H+ [cytosol] + Phosphate [cytosol]
   Genes: WP_013956996.1 and WP_013956997.1 and WP_013956998.1 and WP_041228409.1

83. Guanine transport via diffusion (periplasm) (GUAtpp)
   Guanine [periplasm] <=> Guanine [cytosol]

84. H2O transport via diffusion (periplasm) (H2Otpp)
   H2O [periplasm] <=> H2O [cytosol]
   Genes: WP_013958435.1 (can also be spontaneous)

85. Hexanoate transport via proton symport, reversible (periplasm) (HEXt2rpp)
   H+ [periplasm] + Hexanoate (n-C6:0) [periplasm] <=> H+ [cytosol] + Hexanoate (n-C6:0) [cytosol]
   Genes: WP_013953233.1

86. L-histidine transport via ABC system (periplasm) (HISabcpp), EC 3.6.3.21
   ATP [cytosol] + H2O [cytosol] + L-Histidine [periplasm] => ADP [cytosol] + H+ [cytosol] + L-Histidine [cytosol] + Phosphate [cytosol]
   Genes: (WP_013955142.1 and WP_041228474.1) or (WP_013958610.1 and WP_013958612.1 and WP_013958614.1 and WP_041228965.1)

87. L-histidine reversible transport via proton symport (periplasm) (HISt2rpp)
   H+ [periplasm] + L-Histidine [periplasm] <=> H+ [cytosol] + L-Histidine [cytosol]
   Genes: WP_013952716.1

88. ICITt kt (ICITt_kt)
   H+ [periplasm] + Isocitrate [periplasm] <=> H+ [cytosol] + Isocitrate [cytosol]
   Genes: WP_013952653.1 or WP_013958307.1

89. L-isoleucine transport via ABC system (periplasm) (ILEabcpp)
   ATP [cytosol] + H2O [cytosol] + L-Isoleucine [periplasm] => ADP [cytosol] + H+ [cytosol] + L-Isoleucine [cytosol] + Phosphate [cytosol]
   Genes: (WP_010814623.1 and WP_013953595.1 and WP_013957418.1 and WP_013957419.1 and WP_085959683.1) or (WP_010814623.1 and WP_013957418.1 and WP_013957419.1 and WP_013957421.1 and WP_085959683.1) or (WP_010814623.1 and WP_013957418.1 and WP_013957419.1 and WP_013957866.1 and WP_085959683.1) or (WP_013953622.1 and WP_013953624.1 and WP_013957863.1 and WP_013958401.1 and WP_013958402.1)

90. Isethionate transport via ABC system (periplasm) (ISETACabcpp)
   ATP [cytosol] + H2O [cytosol] + Isethionic acid [periplasm] => ADP [cytosol] + H+ [cytosol] + Isethionic acid [cytosol] + Phosphate [cytosol]
   Genes: (WP_013952522.1 and WP_013952523.1 and WP_013952524.1) or (WP_013957107.1 and WP_013957108.1 and WP_013957109.1) or (WP_013957107.1 and WP_013957108.1 and WP_041228578.1)

91. KDO(2)-lipid IV A transport via ABC system (periplasm) (K2L4Aabcpp)
   ATP [cytosol] + H2O [cytosol] + KDO(2)-lipid IV(A) [cytosol] => ADP [cytosol] + H+ [cytosol] + Phosphate [cytosol] + KDO(2)-lipid IV(A) [periplasm]
   Genes: WP_013955830.1 or WP_013955889.1

92. L-leucine transport via ABC system (periplasm) (LEUabcpp)
   ATP [cytosol] + H2O [cytosol] + L-Leucine [periplasm] => ADP [cytosol] + H+ [cytosol] + L-Leucine [cytosol] + Phosphate [cytosol]
   Genes: (WP_010814623.1 and WP_013957418.1 and WP_013957419.1 and WP_085959683.1) or (WP_010814623.1 and WP_013953595.1 and WP_013957418.1 and WP_013957419.1 and WP_085959683.1) or (WP_010814623.1 and WP_013957418.1 and WP_013957419.1 and WP_013957421.1 and WP_085959683.1) or (WP_010814623.1 and WP_013957418.1 and WP_013957419.1 and WP_013957866.1 and WP_085959683.1) or (WP_013953622.1 and WP_013953624.1 and WP_013957863.1 and WP_013958401.1 and WP_013958402.1)

93. L-lactate reversible transport via proton symport (periplasm) (L_LACt2rpp)
   H+ [periplasm] + L-Lactate [periplasm] <=> H+ [cytosol] + L-Lactate [cytosol]
   Genes: WP_013951797.1 or WP_013957460.1 or WP_041228645.1

94. D-Malate transport via proton symport (2 H) (periplasm) (MALDt2_2pp)
   2 H+ [periplasm] + D-Malate [periplasm] => 2 H+ [cytosol] + D-Malate [cytosol]
   Genes: WP_013953013.1

95. Malate transport via proton symport (2 H) (periplasm) (MALt2_2pp)
   2 H+ [periplasm] + L-Malate [periplasm] => 2 H+ [cytosol] + L-Malate [cytosol]
   Genes: WP_013953013.1

96. Methanol reversible transport via diffusion (periplasm) (MEOHtrpp)
   Methanol [periplasm] <=> Methanol [cytosol]
   Genes: none (spontaneous)

97. Methanesulfonate transport via ABC system (periplasm) (MSO3abcpp)
   ATP [cytosol] + H2O [cytosol] + Methanesulfonate [periplasm] => ADP [cytosol] + H+ [cytosol] + Methanesulfonate [cytosol] + Phosphate [cytosol]
   Genes: (WP_013952522.1 and WP_013952523.1 and WP_013952524.1) or (WP_013957107.1 and WP_013957108.1 and WP_013957109.1) or (WP_013957107.1 and WP_013957108.1 and WP_041228578.1)

98. XYLtpp (M_XYLtpp)
   M-Xylene [periplasm] <=> M-Xylene [cytosol]

99. Nitrate transport via ABC system (periplasm) (NO3abcpp), EC 3.6.3.26
   ATP [cytosol] + H2O [cytosol] + Nitrate [periplasm] => ADP [cytosol] + H+ [cytosol] + Nitrate [cytosol] + Phosphate [cytosol]
   Genes: WP_013955451.1 and WP_013955453.1